DNA replication in Pseudoroseicyclus aestuarii

Class: Genetic information processing. Proteins placed by automatic annotation (unreviewed entries).

Member: ribonucleoside-diphosphate reductase (EC 1.17.4.1). Genes: DFP88_10389 (A0A318SPC7), DFP88_10388 (A0A318SPD0)
  a 2'-deoxyribonucleoside 5'-diphosphate + [thioredoxin]-disulfide + H2O = a ribonucleoside 5'-diphosphate + [thioredoxin]-dithiol [RHEA:23252]
